A KEGG organism pathway
Organism: Advenella mimigardefordensis (Prokaryotes > Bacteria > Betaproteobacteria > Advenella)
Derived from the reference map by orthology, which does not show that the pathway is active here.

[Reaction sequence 1]
1. L-Glutamate => 4-Aminobutanoate. L-Glutamate <=> 4-Aminobutanoate + CO2 (R00261, EC 4.1.1.15). Catalysed by glutamate decarboxylase: MIM_c25150.
2. 4-Aminobutanoate <=> Succinate semialdehyde. 4-Aminobutanoate + Pyruvate <=> Succinate semialdehyde + L-Alanine (R10178, EC 2.6.1.96). Catalysed by 4-aminobutyrate---pyruvate transaminase: MIM_c39140.
3. Succinate semialdehyde => Succinate. Succinate semialdehyde + NAD+ + H2O <=> Succinate + NADH + H+ (R00713, EC 1.2.1.16). Catalysed by succinate-semialdehyde dehydrogenase / glutarate-semialdehyde dehydrogenase: gabD3 (MIM_c27410), gabD4 (MIM_c31020), gabD2 (MIM_c20730), gabD1 (MIM_c17500), MIM_c39220. Alternatively: Succinate semialdehyde + NADP+ + H2O <=> Succinate + NADPH + H+ (R00714, EC 1.2.1.16, 1.2.1.79). Catalysed by succinate-semialdehyde dehydrogenase / glutarate-semialdehyde dehydrogenase: gabD3, gabD4, gabD2, gabD1, MIM_c39220.

[Reaction sequence 2 (genes listed for only part of it)]
1. Acetyl-CoA <=> Acetoacetyl-CoA. 2 Acetyl-CoA <=> CoA + Acetoacetyl-CoA (R00238, EC 2.3.1.16, 2.3.1.9). Catalysed by acetyl-CoA C-acetyltransferase: MIM_c03290, fadA (MIM_c12060), MIM_c01030, MIM_c25000, fadI (MIM_c23660), MIM_c22400, phaA (MIM_c21300).
2. Acetoacetyl-CoA + Acetyl-CoA => (S)-3-Hydroxy-3-methylglutaryl-CoA. Reaction R01978. No gene is listed for this step.
3. (S)-3-Hydroxy-3-methylglutaryl-CoA => Acetoacetate + Acetyl-CoA. (S)-3-Hydroxy-3-methylglutaryl-CoA <=> Acetyl-CoA + Acetoacetate (R01360, EC 4.1.3.4). Catalysed by hydroxymethylglutaryl-CoA lyase: MIM_c02480, MIM_c17050, MIM_c41060, MIM_c08600, hmgcL (MIM_c07120).
4. Acetoacetate <=> (R)-3-Hydroxybutanoate. (R)-3-Hydroxybutanoate + NAD+ <=> Acetoacetate + NADH + H+ (R01361, EC 1.1.1.30). Catalysed by 3-hydroxybutyrate dehydrogenase: bdhA (MIM_c06630).
5. From the product of step 3: Acetoacetate => Acetone. Reaction R01366. No gene is listed for this step.

[Further reactions]
* Acetoacetate <=> Acetoacetyl-CoA. Succinyl-CoA + Acetoacetate <=> Succinate + Acetoacetyl-CoA (R00410, EC 2.8.3.5). Catalysed by 3-oxoacid CoA-transferase subunit A: lpsI (MIM_c23580); 3-oxoacid CoA-transferase subunit B: lpsJ (MIM_c23570).
* Succinate <=> Fumarate. Quinone + Succinate <=> Hydroquinone + Fumarate (R02164, EC 1.3.5.1). Catalysed by succinate dehydrogenase flavoprotein subunit: sdhA (MIM_c13250); succinate dehydrogenase iron-sulfur subunit: sdhB (MIM_c13260); succinate dehydrogenase cytochrome b subunit: MIM_c13230; succinate dehydrogenase membrane anchor subunit: MIM_c13240.
* (R)-Malate <=> Pyruvate. (R)-Malate + NAD+ <=> Pyruvate + CO2 + NADH + H+ (R00215, EC 1.1.1.83). Catalysed by tartrate dehydrogenase/decarboxylase / D-malate dehydrogenase: MIM_c02560, MIM_c06350.
* Pyruvate => (S)-2-Acetolactate. (S)-2-Acetolactate + CO2 <=> 2 Pyruvate (R00226, EC 2.2.1.6). Catalysed by acetolactate synthase I/II/III large subunit: ilvI (MIM_c11870), MIM_c03060, MIM_c30600, ilvG (MIM_c07560), MIM_c00500, MIM_c17620, MIM_c38150; acetolactate synthase I/III small subunit: ilvH (MIM_c11880).
* (R)-Acetoin <=> (R,R)-Butane-2,3-diol. (R,R)-Butane-2,3-diol + NAD+ <=> (R)-Acetoin + NADH + H+ (R02946, EC 1.1.1.4). Catalysed by meso-butanediol dehydrogenase / (S,S)-butanediol dehydrogenase / diacetyl reductase: MIM_c38320.
* Diacetyl => (R)-Acetoin. (R)-Acetoin + NAD+ <=> Diacetyl + NADH + H+ (R02855, EC 1.1.1.303). Catalysed by meso-butanediol dehydrogenase / (S,S)-butanediol dehydrogenase / diacetyl reductase: MIM_c38320.
* Diacetyl => (S)-Acetoin. Diacetyl + NADH + H+ <=> (S)-Acetoin + NAD+ (R09078, EC 1.1.1.304). Catalysed by meso-butanediol dehydrogenase / (S,S)-butanediol dehydrogenase / diacetyl reductase: MIM_c38320.
* (S)-Acetoin <=> (S,S)-Butane-2,3-diol. (S,S)-Butane-2,3-diol + NAD+ <=> (S)-Acetoin + NADH + H+ (R03707, EC 1.1.1.76). Catalysed by meso-butanediol dehydrogenase / (S,S)-butanediol dehydrogenase / diacetyl reductase: MIM_c38320.
* Crotonoyl-CoA <=> (S)-3-Hydroxybutanoyl-CoA. (S)-3-Hydroxybutanoyl-CoA <=> Crotonoyl-CoA + H2O (R03026, EC 4.2.1.150, 4.2.1.17). Catalysed by short-chain-enoyl-CoA hydratase: MIM_c20690, MIM_c08580; 3-hydroxyacyl-CoA dehydrogenase / enoyl-CoA hydratase / 3-hydroxybutyryl-CoA epimerase: fadJ (MIM_c23670).
* (S)-3-Hydroxybutanoyl-CoA <=> Acetoacetyl-CoA. (S)-3-Hydroxybutanoyl-CoA + NAD+ <=> Acetoacetyl-CoA + NADH + H+ (R01975, EC 1.1.1.35). Catalysed by 3-hydroxyacyl-CoA dehydrogenase / enoyl-CoA hydratase / 3-hydroxybutyryl-CoA epimerase: fadJ; 3-hydroxyacyl-CoA dehydrogenase: MIM_c12050, MIM_c25010.
* (S)-3-Hydroxybutanoyl-CoA <=> Acetoacetyl-CoA. (S)-3-Hydroxybutanoyl-CoA + NADP+ <=> Acetoacetyl-CoA + NADPH + H+ (R01976, EC 1.1.1.157). Catalysed by 3-hydroxybutyryl-CoA dehydrogenase: MIM_c20650, hbd (MIM_c20660), MIM_c01250.
* (S)-3-Hydroxybutanoyl-CoA <=> (R)-3-Hydroxybutanoyl-CoA (R03276, EC 5.1.2.3). Catalysed by 3-hydroxyacyl-CoA dehydrogenase / enoyl-CoA hydratase / 3-hydroxybutyryl-CoA epimerase: fadJ.
* (R)-3-Hydroxybutanoyl-CoA <=> Acetoacetyl-CoA. (R)-3-Hydroxybutanoyl-CoA + NADP+ <=> Acetoacetyl-CoA + NADPH + H+ (R01977, EC 1.1.1.36). Catalysed by acetoacetyl-CoA reductase: phaB (MIM_c13540).
* (R)-3-Hydroxybutanoyl-CoA <=> Poly-beta-hydroxybutyrate. n (R)-3-Hydroxybutanoyl-CoA <=> Poly-beta-hydroxybutyrate + n CoA (R04254, EC 2.3.1.304). Catalysed by poly[(R)-3-hydroxyalkanoate] polymerase subunit PhaC: phaC (MIM_c13530).
* Poly-beta-hydroxybutyrate <=> (R)-3-((R)-3-Hydroxybutanoyloxy)butanoate. Poly-beta-hydroxybutyrate + H2O <=> Poly[(R)-3-hydroxybutanoate]x + (R)-3-((R)-3-Hydroxybutanoyloxy)butanoate (R05118, EC 3.1.1.75). Catalysed by poly(3-hydroxybutyrate) depolymerase: MIM_c24170.
* Maleic acid <=> Fumarate (R01087, EC 5.2.1.1). Catalysed by maleate isomerase: MIM_c01620, MIM_c31650.
* 2-Hydroxyglutarate <=> 2-Hydroxyglutaryl-CoA. Acetyl-CoA + 2-Hydroxyglutarate <=> Acetate + 2-Hydroxyglutaryl-CoA (R04000, EC 2.8.3.12). Catalysed by glutaconate CoA-transferase, subunit A: MIM_c26500; glutaconate CoA-transferase, subunit B: MIM_c26510.
* meso-2,3-Butanediol <=> (R)-Acetoin. meso-2,3-Butanediol + NAD+ <=> (R)-Acetoin + NADH + H+ (R10505, EC 1.1.1.-). Catalysed by meso-butanediol dehydrogenase / (S,S)-butanediol dehydrogenase / diacetyl reductase: MIM_c38320.

[Compounds on the reference map, across all species]
Pyruvate; Acetyl-CoA; L-Glutamate; 2-Oxoglutarate; Succinate; Succinyl-CoA; Fumarate; Methanol; Butanoyl-CoA; Acetoacetate; Acetone; Succinate semialdehyde; Butanoic acid; Acetoacetyl-CoA; 4-Aminobutanoate; (S)-3-Hydroxy-3-methylglutaryl-CoA; (R)-Malate; Diacetyl; (R)-Acetoin; Crotonoyl-CoA; 4-Hydroxybutanoic acid; (R)-3-Hydroxybutanoate; (S)-3-Hydroxybutanoyl-CoA; Maleic acid; Butanal; (S)-Acetoin; Propan-2-ol; Vinylacetyl-CoA; Glutaconyl-1-CoA; Butanoylphosphate; 2-Hydroxyglutarate; (R,R)-Butane-2,3-diol; (S,S)-Butane-2,3-diol; 2-Hydroxyglutaryl-CoA; (R)-3-Hydroxybutanoyl-CoA; (R)-3-((R)-3-Hydroxybutanoyloxy)butanoate; (S)-2-Acetolactate; 1-Butanol; Poly-beta-hydroxybutyrate; 3-Butynoate; 3-Butyn-1-al; 3-Butyn-1-ol; 4-Hydroxybutyryl-CoA; Methyl acetate; meso-2,3-Butanediol; Propane; Butane

The pathway described above: Butanoate metabolism - Advenella mimigardefordensis
KEGG pathway amim00650
Class: Metabolism > Carbohydrate metabolism

[Modules complete in this genome]
* GABA (gamma-Aminobutyrate) shunt (M00027)

[Related pathways]
* Glycolysis / Gluconeogenesis; Citrate cycle (TCA cycle); Alanine, aspartate and glutamate metabolism; Arginine and proline metabolism; Pyruvate metabolism; Vitamin B6 metabolism
